Pathway: Biosynthesis of various antibiotics - Streptantibioticus cattleyicolor NRRL 8057 = DSM 46488
KEGG pathway scy00998
Organism: Streptantibioticus cattleyicolor NRRL 8057 = DSM 46488 (Prokaryotes > Bacteria > Actinomycetota > Streptantibioticus)
Projected from a reference pathway through KEGG orthologs, so not all of it need apply to this organism.
Class: Metabolism > Biosynthesis of other secondary metabolites

Reactions:
  Pentalenene => Pentalen-13-al. Pentalenene + 4 Reduced ferredoxin + 4 H+ + 2 Oxygen <=> Pentalen-13-al + 4 Oxidized ferredoxin + 3 H2O (R09814, EC 1.14.15.32). Catalysed by pentalenene oxygenase: SCATT_p16540.
  Anthraniloyl-CoA => 2-Methylquinolin-4-ol. Anthraniloyl-CoA + 2 Malonyl-CoA <=> 2-Methylquinolin-4-ol + 3 CO2 + 3 CoA (R12049, EC 2.3.1.-). Catalysed by acyl carrier protein: SCATT_14940, SCATT_42590, SCATT_54610, SCATT_56080, SCATT_p04210, SCATT_p04700.
  L-Aspartate => (2S)-2-Nitrobutanedioate. L-Aspartate + 3 NADPH + 3 H+ + 3 Oxygen <=> (2S)-2-Nitrobutanedioate + 3 NADP+ + 4 H2O (R12907, EC 1.14.13.248). Catalysed by L-aspartate N-monooxygenase (nitrosuccinate-forming): SCATT_54770.
  (2S)-2-Nitrobutanedioate => Nitrite. (2S)-2-Nitrobutanedioate <=> Fumarate + Nitrite (R12947, EC 4.3.99.5). Catalysed by nitrosuccinate lyase: SCATT_54780.
  1-Deoxypentalenate => Pentalenate. 1-Deoxypentalenate + Reduced ferredoxin + Oxygen <=> Pentalenate + Oxidized ferredoxin + H2O (R10158, EC 1.14.15.11). Catalysed by pentalenic acid synthase: SCATT_03050.
  O-Phospho-L-serine => N-[(2S)-2-Amino-2-carboxyethyl]-L-glutamate. O-Phospho-L-serine + L-Glutamate <=> N-[(2S)-2-Amino-2-carboxyethyl]-L-glutamate + Orthophosphate (R11705, EC 2.5.1.140). Catalysed by N-(2-amino-2-carboxyethyl)-L-glutamate synthase: SCATT_26750.

Compounds on the reference map, across all species:
ATP; Pyruvate; Acetyl-CoA; L-Glutamate; 2-Oxoglutarate; Oxaloacetate; L-Aspartate; FMN; L-Arginine; L-Serine; Phosphoenolpyruvate; L-Ornithine; L-Tyrosine; Malonyl-CoA; D-Fructose 6-phosphate; Nitrite; D-Glucose 6-phosphate; Anthranilate; Isopentenyl diphosphate; 3-Phospho-D-glycerate; Chorismate; Prephenate; D-Erythrose 4-phosphate; Geranylgeranyl diphosphate; L-Aspartate 4-semialdehyde; trans,trans-Farnesyl diphosphate; O-Acetyl-L-serine; O-Phospho-L-serine; 3-(4-Hydroxyphenyl)pyruvate; Puromycin; Pentalenene; Anthraniloyl-CoA; 3-Phosphonopyruvate; Phosphonoacetaldehyde; L-2,3-Diaminopropanoate; N(omega)-Hydroxyarginine; 2-Hydroxyethylphosphonate; (S)-2-Hydroxypropylphosphonate; Fosfomycin; 3'-Keto-3'-deoxy-ATP; 3'-Keto-3'-deoxy-AMP; 3'-Amino-3'-deoxy-AMP; N6,N6,O-Tridemethylpuromycin-5'-phosphate; N-Acetyl-N6,N6,O-tridemethylpuromycin-5'-phosphate; N-Acetyl-N6,O-didemethylpuromycin-5'-phosphate; N-Acetyl-O-demethylpuromycin-5'-phosphate; N-Acetyl-O-demethylpuromycin; N-Acetylpuromycin; Hydroxyurea; Cycloserine; Fumagillin; Aurachin D; 3-Amino-4-hydroxybenzoate; Kanosamine; Kanosamine 6-phosphate; Terpentetriene; Terpentedienyl diphosphate; Pentalen-13-al; Pentalenolactone F; Pentalenolactone D; 1-Deoxy-11-oxopentalenate; Neopentalenolactone D; 1-Deoxy-11beta-hydroxypentalenate; 1-Deoxypentalenate; Pentalenate; Pentalenolactone; O-Ureido-L-serine; O-Ureido-D-serine; 3-Dehydro-D-glucose 6-phosphate; L-Dihydroanticapsin; L-Anticapsin; Bacilysin; 3-[(4R)-4-Hydroxycyclohexa-1,5-dien-1-yl]-2-oxopropanoate; N3-Fumaroyl-L-2,3-diaminopropanoate; Dapdiamide A; Dapdiamide B; Dapdiamide C; 3-{[(2E)-4-Amino-4-oxobut-2-enoyl]amino}-L-alanine; 3-[(1E,4R)-4-Hydroxycyclohex-2-en-1-ylidene]-2-oxopropanoate; (3E)-3-[(1R,5R,6S)-5-Hydroxy-7-oxabicyclo[4.1.0]heptan-2-ylidene]-2-oxopropanoate; 3-[(1R,2S,5R,6S)-5-Hydroxy-7-oxabicyclo[4.1.0]heptan-2-yl]-2-oxopropanoate; Terpentecin; Aurachin B; 4-Hydroxy-2-methyl-3-oxo-4-[(2E,6E)-farnesyl]-3,4-dihydroquinoline 1-oxide; Aurachin C; N-[(2S)-2-Amino-2-carboxyethyl]-L-glutamate; 8-Amino-8-demethylriboflavin; Roseoflavin; 8-Demethyl-8-(methylamino)riboflavin; 8-Demethyl-8-formylriboflavin 5'-phosphate; 8-Carboxy-8-demethylriboflavin 5'-phosphate; 8-Amino-8-demethylriboflavin 5'-phosphate; 2-Methylquinolin-4-ol; Aurachin B epoxide; Aurachin A; Cytidine 5'-{[hydroxy(2-hydroxyethyl)phosphonoyl]phosphate}; Cytidine 5'-({hydroxy[(S)-2-hydroxypropyl]phosphonoyl}phosphate); (2S)-2-Nitrobutanedioate; Cremeomycin; 3-Amino-2-hydroxy-4-methoxybenzoate; 3-Amino-2,4-dihydroxybenzoate; (+)-exo-beta-Bergamotene; Fumagillol; 5-Dehydrofumagillol; 5-Dehydro-6-demethoxyfumagillol; 5-Dehydro-6-demethoxy-6-hydroxyfumagillol; Prefumagillin; Dodecapentaenoyl-[acyl-carrier protein]

Drugs:
  Puromycin (USAN)

Related pathways:
  Glycolysis / Gluconeogenesis; Citrate cycle (TCA cycle); Pentose phosphate pathway; Arginine biosynthesis; Alanine, aspartate and glutamate metabolism; Glycine, serine and threonine metabolism; Phenylalanine, tyrosine and tryptophan biosynthesis; Phosphonate and phosphinate metabolism; Terpenoid backbone biosynthesis
